Galactose metabolism in Staphylococcus intermedius NCTC 11048
Subsystem of AGORA2 Staphylococcus intermedius NCTC 11048, a genome-scale metabolic model of Staphylococcus intermedius NCTC 11048, version 2.01. It holds 8 reactions and 10 genes.

1. Galactitol-1-phosphate dehydrogenase (GLTPD), EC 1.1.1.251
   Galactitol 1-phosphate + NAD+ <-> H+ + NADH + D-Tagatose 6-phosphate  (cytosol)
   Genes: SINT_RS11515

2. b-galactosidase (LACZ), EC 3.2.1.23
   H2O + Lactose -> D-Galactose + D-glucose  (cytosol)
   Genes: SINT_RS09215 or SINT_RS13385 or SINT_RS08135

3. Galactokinase (GALK), EC 2.7.1.6
   ATP + D-Galactose -> ADP + D-galactopyranose 1-phosphate + H+  (cytosol)
   Genes: SINT_RS13755

4. Galactose-1-Phosphate Uridylyltransferase (GALT), EC 2.7.7.10, 2.7.7.64
   D-galactopyranose 1-phosphate + H+ + UTP <-> Diphosphate + UDP-D-galactose(2-)  (cytosol)
   Genes: SINT_RS13765

5. UDPglucose 4-Epimerase (UDPG4E), EC 5.1.3.2
   UDPglucose <-> UDP-D-galactose(2-)  (cytosol)
   Genes: SINT_RS14535 or SINT_RS13760

6. UDPglucose-Hexose-1-Phosphate Uridylyltransferase (UGLT), EC 2.7.7.12
   D-galactopyranose 1-phosphate + UDPglucose <-> D-Glucose 1-phosphate + UDP-D-galactose(2-)  (cytosol)

7. UTP-Glucose-1-Phosphate Uridylyltransferase (GALU), EC 2.7.7.9
   D-Glucose 1-phosphate + H+ + UTP <-> Diphosphate + UDPglucose  (cytosol)
   Genes: SINT_RS08115

8. Tagatose-bisphosphate aldolase (TGBPA), EC 4.1.2.40
   D-Tagatose 1,6-biphosphate <-> Dihydroxyacetone phosphate + Glyceraldehyde 3-phosphate  (cytosol)
   Genes: SINT_RS09210